Kit
Organism: Mus musculus (translated from human by orthology)
Modification: phosphorylation
Evidence: text mining, prediction, high-throughput screens or automatic expansion of pathway diagrams; not curated as such by hand; the effect may be indirect
Protein name: Mast/stem cell growth factor receptor Kit

Proteins and sites reported downstream:
- Flt3: Tyr592 [KEA; PMID 17570479]
- Mitf: Ser73 [REACH; PMID 30192940]; Ser180 [REACH; PMID 30192940]
- Pdgfrb: Tyr739 [KEA; PMID 17570479]
- Xkr5: Tyr369 [REACH; PMID 29910466]; Tyr488 [REACH; PMID 29910466]; Tyr544 [REACH; PMID 29910466]